Organism: Stenotrophomonas daejeonensis. Proteins placed by automatic annotation (unreviewed entries).

Member: gamma-glutamyltransferase (EC 2.3.2.2); glutathione gamma-glutamate hydrolase (EC 3.4.19.13). Genes: ABB34_00340 (A0A0R0ED48)
  an N-terminal (5-L-glutamyl)-[peptide] + an alpha-amino acid = 5-L-glutamyl amino acid + an N-terminal L-alpha-aminoacyl-[peptide] [RHEA:23904]
  glutathione + H2O = L-cysteinylglycine + L-glutamate [RHEA:28807]
  an S-substituted glutathione + H2O = an S-substituted L-cysteinylglycine + L-glutamate [RHEA:59468]

Pathway: glutathione metabolism (sulfur metabolism) in Stenotrophomonas daejeonensis.
